3-deoxy-D-manno-octulosonate biosynthesis in Atopomonas hussainii

Class: Carbohydrate biosynthesis. Proteins placed by automatic annotation (unreviewed entries).

Sub-pathway: 3-deoxy-D-manno-octulosonate from D-ribulose 5-phosphate
Step 2 of 3: 3-deoxy-8-phosphooctulonate synthase (EC 2.5.1.55). Genes: kdsA (SAMN05216214_10466, A0A1H7ISH4)
  D-arabinose 5-phosphate + phosphoenolpyruvate + H2O = 3-deoxy-alpha-D-manno-2-octulosonate-8-phosphate + phosphate [RHEA:14053]
